16bestgem Chordaria linearis: reductive acetyl coenzyme A pathway I (homoacetogenic bacteria)
Organism: Chordaria linearis
3 reactions and 5 genes.

1. Formate:tetrahydrofolate ligase (ADP-forming)
   a tetrahydrofolate + ATP + formate -> an N10-formyltetrahydrofolate + ADP + phosphate  (cytosol)
   Genes: (C_linearis_contig36_9072_1) or (C_linearis_contig53_12321_1) or (C_linearis_contig19_4618_1) or (C_linearis_contig3_7539_1)

2. 5,10-Methenyltetrahydrofolate 5-hydrolase(decyclizing)
   a 5,10-methenyltetrahydrofolate + H2O <-> an N10-formyltetrahydrofolate + H+  (cytosol)
   Genes: (C_linearis_contig19_4618_1) or (C_linearis_contig36_9072_1) or (C_linearis_contig53_12321_1) or (C_linearis_contig3_7539_1)

3. 5,10-methylenetetrahydrofolate:NADP+ oxidoreductase
   a 5,10-methylenetetrahydrofolate + NADP+ <-> a 5,10-methenyltetrahydrofolate + NADPH  (cytosol)
   Genes: (C_linearis_contig19_4618_1) or (C_linearis_contig36_9072_1) or (C_linearis_contig53_12321_1) or (C_linearis_contig3_7539_1) or (C_linearis_contig1_269_1)

Genes: C_linearis_contig36_9072_1, C_linearis_contig53_12321_1, C_linearis_contig19_4618_1, C_linearis_contig3_7539_1, C_linearis_contig1_269_1